AGORA2 Ureibacillus thermosphaericus str Thermo BF: Pentose and glucuronate interconversions
Organism: Ureibacillus thermosphaericus str Thermo BF
6 reactions and 9 genes.

reaction | equation | compartment | EC | gene rule | PMID
ABTOXy: L-arabinitol:NADP oxidoreductase | L-arabinitol + Nicotinamide adenine dinucleotide phosphate <-> L-arabinose + proton + Nicotinamide adenine dinucleotide phosphate - reduced | cytosol | 1.1.1.21 | g.24961.CDS.2043 or g.24961.CDS.1453 | -
ARAI: L-arabinose isomerase | L-arabinose <-> L-Ribulose | cytosol | 5.3.1.4 | g.24961.CDS.2094 | -
DRIBI: D ribose aldose ketose isomerase | D-ribose <-> D-ribulose | cytosol | - | g.24961.CDS.186 | -
RB5PE: L-ribulose-5-phosphate 3-epimerase | L-Ribulose 5-phosphate <-> L-Xylulose 5-phosphate | cytosol | 5.1.3.22, 5.-.-.- | 1160707.3.698_38.peg | -
UDPGDr: UDPglucoseNAD+ oxidoreductase | Water + 2 Nicotinamide adenine dinucleotide + UDPglucose <-> 3 proton + 2 Nicotinamide adenine dinucleotide - reduced + UDP-D-glucuronate | cytosol | 1.1.1.22 | g.24961.CDS.1896 or g.24961.CDS.2450 or g.24961.CDS.2654 | -
XYLI1: xylose isomerase | aldehydo-D-xylose <-> D-xylulose | cytosol | 5.3.1.5 | g.24961.CDS.592 | -

Genes: g.24961.CDS.2043, g.24961.CDS.1453, g.24961.CDS.2094, g.24961.CDS.186, 1160707.3.698_38.peg, g.24961.CDS.1896, g.24961.CDS.2450, g.24961.CDS.2654, g.24961.CDS.592